# Carbohydrate metabolism > starch metabolism > degradation > hydrolysis and phosphorolysis > starch-debranching activities

Organism: Vaccinium macrocarpon
Source: MapMan bin assignment (PLAZA 5.0)

Carbohydrate metabolism > starch metabolism > degradation > hydrolysis and phosphorolysis > starch-debranching activities > pullulanase (PU1) (1):
vmacro10255

Identifier: 3.2.3.3.2
Parent bin: Carbohydrate metabolism > starch metabolism > degradation > hydrolysis and phosphorolysis
Child terms with annotated genes: Carbohydrate metabolism > starch metabolism > degradation > hydrolysis and phosphorolysis > starch-debranching activities > pullulanase (PU1) (1)
